Alpha-ribazole biosynthesis in Herbaspirillum aquaticum

Class: Nucleoside biosynthesis. Proteins placed by automatic annotation (unreviewed entries).

Sub-pathway: alpha-ribazole from 5,6-dimethylbenzimidazole
Step 1 of 2: nicotinate-nucleotide--dimethylbenzimidazole phosphoribosyltransferase (EC 2.4.2.21). Genes: cobT (CEJ45_02560, A0A225T1W9)
  5,6-dimethylbenzimidazole + nicotinate beta-D-ribonucleotide = alpha-ribazole 5'-phosphate + nicotinate + H(+) [RHEA:11196]
